MapMan bin: Protein homeostasis > ubiquitin-proteasome system > ubiquitin-fold protein conjugation > SUMO conjugation (sumoylation) > SUMO activating E1 heterodimer
Species: Oryza alta
Database: MapMan bin assignment (PLAZA 5.0)
Identifier: 19.2.2.2.2
Parent bin: Protein homeostasis > ubiquitin-proteasome system > ubiquitin-fold protein conjugation > SUMO conjugation (sumoylation)
Child terms with annotated genes: Protein homeostasis > ubiquitin-proteasome system > ubiquitin-fold protein conjugation > SUMO conjugation (sumoylation) > SUMO activating E1 heterodimer > small component SAE1 (3); Protein homeostasis > ubiquitin-proteasome system > ubiquitin-fold protein conjugation > SUMO conjugation (sumoylation) > SUMO activating E1 heterodimer > large component SAE2 (2)

Protein homeostasis > ubiquitin-proteasome system > ubiquitin-fold protein conjugation > SUMO conjugation (sumoylation) > SUMO activating E1 heterodimer > small component SAE1 (3):
GWHGAZTO012064, GWHGAZTO064085, GWHGAZTO078936

Protein homeostasis > ubiquitin-proteasome system > ubiquitin-fold protein conjugation > SUMO conjugation (sumoylation) > SUMO activating E1 heterodimer > large component SAE2 (2):
- GWHGAZTO092313
- GWHGAZTO044792
